A KEGG organism pathway
Organism: Proteus vulgaris (Prokaryotes > Bacteria > Enterobacteria > Proteus)
Genes are placed on KEGG's reference pathway by orthology. The organism may not use every step.

[Reaction sequence 1]
1. Chorismate <=> Isochorismate (R01717, EC 5.4.4.2). Catalysed by menaquinone-specific isochorismate synthase: CRN77_10170.
2. Isochorismate => 2-Succinyl-5-enolpyruvyl-6-hydroxy-3-cyclohexene-1-carboxylate. Isochorismate + 2-Oxoglutarate <=> 2-Succinyl-5-enolpyruvyl-6-hydroxy-3-cyclohexene-1-carboxylate + CO2 (R08165, EC 2.2.1.9). Catalysed by 2-succinyl-5-enolpyruvyl-6-hydroxy-3-cyclohexene-1-carboxylate synthase: CRN77_10175.
3. 2-Succinyl-5-enolpyruvyl-6-hydroxy-3-cyclohexene-1-carboxylate => (1R,6R)-6-Hydroxy-2-succinylcyclohexa-2,4-diene-1-carboxylate. 2-Succinyl-5-enolpyruvyl-6-hydroxy-3-cyclohexene-1-carboxylate <=> (1R,6R)-6-Hydroxy-2-succinylcyclohexa-2,4-diene-1-carboxylate + Pyruvate (R08166, EC 4.2.99.20). Catalysed by 2-succinyl-6-hydroxy-2,4-cyclohexadiene-1-carboxylate synthase: CRN77_10180.
4. (1R,6R)-6-Hydroxy-2-succinylcyclohexa-2,4-diene-1-carboxylate => 2-Succinylbenzoate. 2-Succinylbenzoate + H2O <=> (1R,6R)-6-Hydroxy-2-succinylcyclohexa-2,4-diene-1-carboxylate (R04031, EC 4.2.1.113). Catalysed by o-succinylbenzoate synthase: CRN77_10190.
5. 2-Succinylbenzoate => 2-Succinylbenzoyl-CoA. ATP + 2-Succinylbenzoate + CoA <=> AMP + Diphosphate + 2-Succinylbenzoyl-CoA (R04030, EC 6.2.1.26). Catalysed by o-succinylbenzoate---CoA ligase: CRN77_10195.
6. 2-Succinylbenzoyl-CoA <=> 1,4-Dihydroxy-2-naphthoyl-CoA. 2-Succinylbenzoyl-CoA <=> 1,4-Dihydroxy-2-naphthoyl-CoA + H2O (R07263, EC 4.1.3.36). Catalysed by naphthoate synthase: CRN77_10185.
7. 1,4-Dihydroxy-2-naphthoyl-CoA => 1,4-Dihydroxy-2-naphthoate. 1,4-Dihydroxy-2-naphthoyl-CoA + H2O <=> 1,4-Dihydroxy-2-naphthoate + CoA (R07262, EC 3.1.2.28). Catalysed by 1,4-dihydroxy-2-naphthoyl-CoA hydrolase: CRN77_13820.
8. 1,4-Dihydroxy-2-naphthoate + all-trans-Polyprenyl diphosphate => Demethylmenaquinol. all-trans-Polyprenyl diphosphate + 1,4-Dihydroxy-2-naphthoate <=> Demethylmenaquinol + Diphosphate + CO2 (R10757, EC 2.5.1.74). Catalysed by 1,4-dihydroxy-2-naphthoate polyprenyltransferase: CRN77_03625.
9. Demethylmenaquinol => Menaquinol. Demethylmenaquinol + S-Adenosyl-L-methionine <=> Menaquinol + S-Adenosyl-L-homocysteine (R09736, EC 2.1.1.163). Catalysed by demethylmenaquinone methyltransferase / 2-methoxy-6-polyprenyl-1,4-benzoquinol methylase: CRN77_02115.

[Reaction sequence 2]
1. Chorismate <=> 4-Hydroxybenzoate. 4-Hydroxybenzoate + Pyruvate <=> Chorismate (R01302, EC 4.1.3.40). Catalysed by chorismate lyase: CRN77_05855.
2. 4-Hydroxybenzoate + all-trans-Polyprenyl diphosphate => 4-Hydroxy-3-polyprenylbenzoate. all-trans-Polyprenyl diphosphate + 4-Hydroxybenzoate <=> 4-Hydroxy-3-polyprenylbenzoate + Diphosphate (R05000, EC 2.5.1.39). Catalysed by 4-hydroxybenzoate polyprenyltransferase: ubiA (CRN77_05860).
3. 4-Hydroxy-3-polyprenylbenzoate => 2-Polyprenylphenol. 2-Polyprenylphenol + CO2 <=> 4-Hydroxy-3-polyprenylbenzoate (R04985, EC 4.1.1.98). Catalysed by 4-hydroxy-3-polyprenylbenzoate decarboxylase: CRN77_02075; flavin prenyltransferase: CRN77_09990.
4. 2-Polyprenylphenol => 2-Polyprenyl-6-hydroxyphenol. 2-Polyprenylphenol + NADPH + H+ + Oxygen <=> 2-Polyprenyl-6-hydroxyphenol + NADP+ + H2O (R08768, EC 1.14.13.240). Catalysed by 2-polyprenylphenol 6-hydroxylase: CRN77_08970.
5. 2-Polyprenyl-6-hydroxyphenol => 2-Polyprenyl-6-methoxyphenol. 2-Polyprenyl-6-hydroxyphenol + S-Adenosyl-L-methionine <=> 2-Polyprenyl-6-methoxyphenol + S-Adenosyl-L-homocysteine (R08769, EC 2.1.1.222). Catalysed by 2-polyprenyl-6-hydroxyphenyl methylase / 3-demethylubiquinone-9 3-methyltransferase: CRN77_10240.
6. 2-Polyprenyl-6-methoxyphenol => 2-Methoxy-6-all-trans-polyprenyl-1,4-benzoquinol. 2-Polyprenyl-6-methoxyphenol + Oxygen <=> 2-Methoxy-6-all-trans-polyprenyl-1,4-benzoquinol + H2O (R12658, EC 1.14.13.-). Catalysed by 2-octaprenyl-6-methoxyphenol hydroxylase: CRN77_08965.
7. 2-Methoxy-6-all-trans-polyprenyl-1,4-benzoquinol => 5-Methoxy-2-methyl-3-(all-trans-polyprenyl)benzene-1,4-diol. S-Adenosyl-L-methionine + 2-Methoxy-6-all-trans-polyprenyl-1,4-benzoquinol <=> S-Adenosyl-L-homocysteine + 5-Methoxy-2-methyl-3-(all-trans-polyprenyl)benzene-1,4-diol (R09737, EC 2.1.1.201). Catalysed by demethylmenaquinone methyltransferase / 2-methoxy-6-polyprenyl-1,4-benzoquinol methylase: CRN77_02115.
8. 5-Methoxy-2-methyl-3-(all-trans-polyprenyl)benzene-1,4-diol => 3-Demethylubiquinol. 5-Methoxy-2-methyl-3-(all-trans-polyprenyl)benzene-1,4-diol + Reduced acceptor + Oxygen <=> 3-Demethylubiquinol + Acceptor + H2O (R12067, EC 1.14.99.60). Catalysed by 3-demethoxyubiquinol 3-hydroxylase: CRN77_17275.
9. 3-Demethylubiquinol => Ubiquinol. S-Adenosyl-L-methionine + 3-Demethylubiquinol <=> S-Adenosyl-L-homocysteine + Ubiquinol (R12657, EC 2.1.1.64). Catalysed by 2-polyprenyl-6-hydroxyphenyl methylase / 3-demethylubiquinone-9 3-methyltransferase: CRN77_10240.

[Further reactions]
- Links 2-Polyprenyl-3-methyl-6-methoxy-1,4-benzoquinone and 2-Polyprenyl-3-methyl-5-hydroxy-6-methoxy-1,4-benzoquinone. 2-Polyprenyl-3-methyl-6-methoxy-1,4-benzoquinone + Reduced acceptor + Oxygen <=> 2-Polyprenyl-3-methyl-5-hydroxy-6-methoxy-1,4-benzoquinone + Acceptor + H2O (R08775, EC 1.14.13.-). Catalysed by 3-demethoxyubiquinol 3-hydroxylase: CRN77_17275.
- 2-Polyprenyl-6-methoxyphenol + Oxygen <=> 2-Polyprenyl-6-methoxy-1,4-benzoquinone + H2O (R08773, EC 1.14.13.-). Catalysed by 2-octaprenyl-6-methoxyphenol hydroxylase: CRN77_08965.
- 2-Polyprenyl-6-methoxy-1,4-benzoquinone + S-Adenosyl-L-methionine <=> 2-Polyprenyl-3-methyl-6-methoxy-1,4-benzoquinone + S-Adenosyl-L-homocysteine (R08774). Catalysed by demethylmenaquinone methyltransferase / 2-methoxy-6-polyprenyl-1,4-benzoquinol methylase: CRN77_02115.

The pathway described above: Ubiquinone and other terpenoid-quinone biosynthesis - Proteus vulgaris
KEGG pathway pvg00130
Class: Metabolism > Metabolism of cofactors and vitamins

[Modules complete in this genome]
- Menaquinone biosynthesis, chorismate (+ polyprenyl-PP) => menaquinol (M00116)
- Ubiquinone biosynthesis, prokaryotes, chorismate (+ polyprenyl-PP) => ubiquinol (M00117)
- Ubiquinone biosynthesis, O2-independent, prokaryotes, chorismate (+ polyprenyl-PP) => ubiquinol (M00989)
